A KEGG organism pathway
Organism: Lignipirellula cremea (Prokaryotes > Bacteria > Planctomycetota > Lignipirellula)
Genes are placed on KEGG's reference pathway by orthology. The organism may not use every step.

## Genes
  nedA_1 (Pla8534_17450): Sialidase precursor [K01186; EC 3.2.1.18]
  nedA_2 (Pla8534_24390): Sialidase precursor [K01186; EC 3.2.1.18]
  nedA_3 (Pla8534_29580): Sialidase precursor [K01186; EC 3.2.1.18]
  Pla8534_19470: N(4)-(Beta-N-acetylglucosaminyl)-L-asparaginase precursor [K01444; EC 3.5.1.26]

Name of this pathway: Other glycan degradation - Lignipirellula cremea
KEGG pathway lcre00511
Class: Metabolism > Glycan biosynthesis and metabolism
